Murein Recycling in Actinoplanes philippinensis DSM 43019
Subsystem of EMBL GEMs Actinoplanes philippinensis DSM 43019, a genome-scale metabolic model of Actinoplanes philippinensis DSM 43019. It holds 29 reactions and 20 genes.
The model file names no subsystems; reactions are grouped by the subsystem or pathway that their identifiers have in BiGG, VMH, KEGG or MetaCyc, so a group may be only a fragment of its pathway.

1. D-alanine-D-alanine dipeptidase (ALAALAD), EC 3.4.13.22
   D-Alanyl-D-alanine + H2O -> 2 D-Alanine  (cytosol)
   Genes: WP_093614739.1 or WP_093615144.1 or WP_093617157.1

2. Murein D,D-endopeptidase (murein5px4p) (periplasm) (MDDEP3pp)
   H2O + Two disacharide linked murein units, pentapeptide crosslinked tetrapeptide (A2pm->D-ala) (middle of chain) -> Two linked disacharide pentapeptide and tetrapeptide murein units (uncrosslinked, middle of chain)  (periplasm)
   Genes: WP_093611309.1

3. Murein D,D-endopeptidase (murein4px4px4p) (periplasm) (MDDEP4pp)
   H2O + Three disacharide linked murein units (tetrapeptide crosslinked tetrapeptide (A2pm->D-ala) & tetrapeptide corsslinked tetrapeptide (A2pm->D-ala)) (middle of chain) -> Three disacharide linked murein units (tetrapeptide crosslinked tetrapeptide (A2pm->D-ala), one uncrosslinked tetrapaptide) (middle of chain)  (periplasm)
   Genes: WP_093611309.1

4. Murein lytic transglycosylase (murein4px4p4p) (periplasm) (MLTGY4pp)
   Three disacharide linked murein units (tetrapeptide crosslinked tetrapeptide (A2pm->D-ala), one uncrosslinked tetrapaptide) (middle of chain) -> N-Acetyl-D-glucosamine(anhydrous)N-Acetylmuramyl-tetrapeptide + Two disacharide linked murein units, tetrapeptide corsslinked tetrapeptide (A2pm->D-ala) (middle of chain)  (periplasm)
   Genes: WP_093619577.1

5. N-Acetyl-D-glucosamine(anhydrous)N-Acetylmuramyl-tetrapeptide amidase (periplasm) (AGM4PApp)
   N-Acetyl-D-glucosamine(anhydrous)N-Acetylmuramyl-tetrapeptide + H2O -> L-alanine-D-glutamate-meso-2,6-diaminoheptanedioate-D-alanine + N-Acetyl-D-glucosamine(anhydrous)N-Acetylmuramic acid  (periplasm)
   Genes: WP_093614926.1

6. Tetrapeptide (LalaDgluMdapDala) transport via ABC system (periplasm) (4PEPTabcpp)
   ATP [cytosol] + H2O [cytosol] + L-alanine-D-glutamate-meso-2,6-diaminoheptanedioate-D-alanine [periplasm] -> L-alanine-D-glutamate-meso-2,6-diaminoheptanedioate-D-alanine [cytosol] + ADP [cytosol] + H+ [cytosol] + Phosphate [cytosol]
   Genes: WP_093614532.1 and WP_093614534.1 and WP_093614538.1 and WP_093618676.1 and WP_093618678.1

7. Tetrapeptide L,D-carboxypeptidase (4PCP)
   L-alanine-D-glutamate-meso-2,6-diaminoheptanedioate-D-alanine + H2O -> L-alanine-D-glutamate-meso-2,6-diaminoheptanedioate + D-Alanine  (cytosol)
   Genes: WP_093621752.1

8. UDP-N-acetylmuramate:L-alanyl-gamma-D-glutamyl-meso-diaminopimelate ligase (UM3PL)
   L-alanine-D-glutamate-meso-2,6-diaminoheptanedioate + ATP + UDP-N-acetylmuramate -> ADP + H+ + Phosphate + UDP-N-acetylmuramoyl-L-alanyl-D-gamma-glutamyl-meso-2,6-diaminopimelate  (cytosol)

9. GlcNAc-anhMurNAc transport in via proton symport (periplasm) (AGMt2pp)
   N-Acetyl-D-glucosamine(anhydrous)N-Acetylmuramic acid [periplasm] + H+ [periplasm] -> N-Acetyl-D-glucosamine(anhydrous)N-Acetylmuramic acid [cytosol] + H+ [cytosol]

10. N-Acetyl-D-glucosamine(anhydrous)N-Acetylmuramyl beta -1,4-N-acetylglucosaminidase (AGMH)
   N-Acetyl-D-glucosamine(anhydrous)N-Acetylmuramic acid + H2O -> N-Acetyl-D-glucosamine + 1,6-anhydrous-N-Acetylmuramate  (cytosol)
   Genes: WP_093610055.1 or WP_093611017.1 or WP_093614009.1

11. N-acetylglucosamine kinase (ACGAMK), EC 2.7.1.59
   N-Acetyl-D-glucosamine + ATP -> N-Acetyl-D-glucosamine 6-phosphate + ADP + H+  (cytosol)

12. 1,6-anhydrous-N-Acetylmuramate kinase (ANHMK)
   1,6-anhydrous-N-Acetylmuramate + ATP + H2O -> N-acetylmuramate 6-phosphate + ADP + H+  (cytosol)

13. GlcNAc-anhMurNAc tetrapeptide transport in via proton symport (periplasm) (AGM4Pt2pp)
   N-Acetyl-D-glucosamine(anhydrous)N-Acetylmuramyl-tetrapeptide [periplasm] + H+ [periplasm] -> N-Acetyl-D-glucosamine(anhydrous)N-Acetylmuramyl-tetrapeptide [cytosol] + H+ [cytosol]

14. N-Acetyl-D-glucosamine(anhydrous)N-Acetylmuramyl-tetrapeptide amidase (AGM4PA)
   N-Acetyl-D-glucosamine(anhydrous)N-Acetylmuramyl-tetrapeptide + H2O -> L-alanine-D-glutamate-meso-2,6-diaminoheptanedioate-D-alanine + N-Acetyl-D-glucosamine(anhydrous)N-Acetylmuramic acid  (cytosol)
   Genes: WP_093614926.1

15. N-Acetyl-D-glucosamine(anhydrous)N-Acetylmuramyl-tetrapeptide L,D-carboxypeptidase (AGM4PCP)
   N-Acetyl-D-glucosamine(anhydrous)N-Acetylmuramyl-tetrapeptide + H2O -> D-Alanine + N-Acetyl-D-glucosamine(anhydrous)N-Acetylmuramyl-tripeptide  (cytosol)
   Genes: WP_093621752.1

16. N-Acetyl-D-glucosamine(anhydrous)N-Acetylmuramyl-tripeptide amidase (AGM3PA)
   N-Acetyl-D-glucosamine(anhydrous)N-Acetylmuramyl-tripeptide + H2O -> L-alanine-D-glutamate-meso-2,6-diaminoheptanedioate + N-Acetyl-D-glucosamine(anhydrous)N-Acetylmuramic acid  (cytosol)
   Genes: WP_093614926.1

17. N-Acetyl-D-glucosamine(anhydrous)N-Acetylmuramyl-tripeptide beta -1,4-N-acetylglucosaminidase (AGM3PH)
   N-Acetyl-D-glucosamine(anhydrous)N-Acetylmuramyl-tripeptide + H2O -> N-Acetyl-D-glucosamine + 1,6-anhydrous-N-Acetylmuramyl-tripeptide  (cytosol)
   Genes: WP_093610055.1 or WP_093611017.1 or WP_093614009.1

18. Anhydrous-N-Acetylmuramyl-tripeptide amidase (AM3PA)
   1,6-anhydrous-N-Acetylmuramyl-tripeptide + H2O -> L-alanine-D-glutamate-meso-2,6-diaminoheptanedioate + 1,6-anhydrous-N-Acetylmuramate  (cytosol)
   Genes: WP_093614926.1

19. N-Acetyl-D-glucosamine(anhydrous)N-Acetylmuramyl-tetrapeptide beta -1,4-N-acetylglucosaminidase (AGM4PH)
   N-Acetyl-D-glucosamine(anhydrous)N-Acetylmuramyl-tetrapeptide + H2O -> N-Acetyl-D-glucosamine + 1,6-anhydrous-N-Acetylmuramyl-tetrapeptide  (cytosol)
   Genes: WP_093610055.1 or WP_093611017.1 or WP_093614009.1

20. Anhydrous-N-Acetylmuramyl-tetrapeptide amidase (AM4PA)
   1,6-anhydrous-N-Acetylmuramyl-tetrapeptide + H2O -> L-alanine-D-glutamate-meso-2,6-diaminoheptanedioate-D-alanine + 1,6-anhydrous-N-Acetylmuramate  (cytosol)
   Genes: WP_093614926.1

21. Anhydrous-N-Acetylmuramyl-tetrapeptide L,D-carboxypeptidase (AM4PCP)
   1,6-anhydrous-N-Acetylmuramyl-tetrapeptide + H2O -> D-Alanine + 1,6-anhydrous-N-Acetylmuramyl-tripeptide  (cytosol)
   Genes: WP_093621752.1

22. Murein D,D-endopeptidase (murein4px4p) (periplasm) (MDDEP1pp)
   H2O + Two disacharide linked murein units, tetrapeptide corsslinked tetrapeptide (A2pm->D-ala) (middle of chain) -> Two linked disacharide tetrapeptide murein units (uncrosslinked, middle of chain)  (periplasm)
   Genes: WP_093611309.1

23. Murein lytic transglycosylase (murein4p4p) (periplasm) (MLTGY1pp)
   Two linked disacharide tetrapeptide murein units (uncrosslinked, middle of chain) -> 2 N-Acetyl-D-glucosamine(anhydrous)N-Acetylmuramyl-tetrapeptide  (periplasm)
   Genes: WP_093619577.1

24. Murein L,D-endopeptidase (murein3px3p) (periplasm) (MLDEP1pp)
   H2O + Two disacharide linked murein units, tripeptide crosslinked tripeptide (A2pm->A2pm) (middle of chain) -> Two linked disacharide tripeptide murein units (uncrosslinked, middle of chain)  (periplasm)
   Genes: WP_093618546.1 or WP_093618673.1 or WP_093618689.1 or WP_093618963.1 or WP_093619175.1

25. Murein lytic transglycosylase (murein3p3p) (periplasm) (MLTGY3pp)
   Two linked disacharide tripeptide murein units (uncrosslinked, middle of chain) -> 2 N-Acetyl-D-glucosamine(anhydrous)N-Acetylmuramyl-tripeptide  (periplasm)
   Genes: WP_093619577.1

26. N-Acetyl-D-glucosamine(anhydrous)N-Acetylmuramyl-tripeptide amidase (periplasm) (AGM3PApp)
   N-Acetyl-D-glucosamine(anhydrous)N-Acetylmuramyl-tripeptide + H2O -> L-alanine-D-glutamate-meso-2,6-diaminoheptanedioate + N-Acetyl-D-glucosamine(anhydrous)N-Acetylmuramic acid  (periplasm)
   Genes: WP_093614926.1

27. Tripeptide (LalaDgluMdap) transport via ABC system (periplasm) (3PEPTabcpp)
   ATP [cytosol] + H2O [cytosol] + L-alanine-D-glutamate-meso-2,6-diaminoheptanedioate [periplasm] -> L-alanine-D-glutamate-meso-2,6-diaminoheptanedioate [cytosol] + ADP [cytosol] + H+ [cytosol] + Phosphate [cytosol]

28. Murein L,D-endopeptidase (murein5px3p) (periplasm) (MLDEP2pp)
   H2O + Two disacharide linked murein units, pentapeptide corsslinked tripeptide (A2pm->A2pm) (middle of chain) -> Two linked disacharide pentapeptide and tripeptide murein units (uncrosslinked, middle of chain)  (periplasm)
   Genes: WP_093618546.1 or WP_093618673.1 or WP_093618689.1 or WP_093618963.1 or WP_093619175.1

29. Murein lytic transglycosylase (murein4p3p) (periplasm) (MLTGY2pp)
   Two linked disacharide tetrapeptide and tripeptide murein units (uncrosslinked, middle of chain) -> N-Acetyl-D-glucosamine(anhydrous)N-Acetylmuramyl-tripeptide + N-Acetyl-D-glucosamine(anhydrous)N-Acetylmuramyl-tetrapeptide  (periplasm)
   Genes: WP_093619577.1

Genes: WP_093621752.1, WP_093614532.1, WP_093614534.1, WP_093614538.1, WP_093618676.1, WP_093618678.1, WP_093614926.1, WP_093610055.1, WP_093611017.1, WP_093614009.1, WP_093614739.1, WP_093615144.1, WP_093617157.1, WP_093611309.1, WP_093618546.1, WP_093618673.1, WP_093618689.1, WP_093618963.1, WP_093619175.1, WP_093619577.1